# Cellular respiration > oxidative phosphorylation > alternative NAD(P)H dehydrogenase activities > type-II NAD(P)H dehydrogenase activities

Organism: Solanum lycopersicum
Source: MapMan bin assignment (MapMan store resource 539)

Cellular respiration > oxidative phosphorylation > alternative NAD(P)H dehydrogenase activities > type-II NAD(P)H dehydrogenase activities > NAD(P)H dehydrogenase (NDA) (2):
- LOC101258913 (internal alternative NAD(P)H-ubiquinone oxidoreductase A1, mitochondrial)
- LOC101266519 (internal alternative NAD(P)H-ubiquinone oxidoreductase A1, mitochondrial)

Cellular respiration > oxidative phosphorylation > alternative NAD(P)H dehydrogenase activities > type-II NAD(P)H dehydrogenase activities > NAD(P)H dehydrogenase (NDB) (4):
LOC101252838, LOC101256786, LOC101257306, LOC101257386

Cellular respiration > oxidative phosphorylation > alternative NAD(P)H dehydrogenase activities > type-II NAD(P)H dehydrogenase activities > NAD(P)H dehydrogenase (NDC) (1):
LOC101263978

Identifier: 2.4.2.1
Parent bin: Cellular respiration > oxidative phosphorylation > alternative NAD(P)H dehydrogenase activities
Child terms with annotated genes: Cellular respiration > oxidative phosphorylation > alternative NAD(P)H dehydrogenase activities > type-II NAD(P)H dehydrogenase activities > NAD(P)H dehydrogenase (NDA) (2); Cellular respiration > oxidative phosphorylation > alternative NAD(P)H dehydrogenase activities > type-II NAD(P)H dehydrogenase activities > NAD(P)H dehydrogenase (NDB) (4); Cellular respiration > oxidative phosphorylation > alternative NAD(P)H dehydrogenase activities > type-II NAD(P)H dehydrogenase activities > NAD(P)H dehydrogenase (NDC) (1)
